EMBL GEMs Lentibacillus halodurans CGMCC 1 3702: genome-scale metabolic model of Lentibacillus halodurans CGMCC 1 3702
Built automatically with CarveMe from the RefSeq genome (Machado et al. 2018, PMID 30192979).

The model has 1472 reactions, 1052 metabolites and 783 genes. Metabolites by compartment: cytosol 701, extracellular space 182, periplasm 169.
The model file names no subsystems; reactions are grouped by the subsystem or pathway that their identifiers have in BiGG, VMH, KEGG or MetaCyc, so a group may be only a fragment of its pathway.

Subsystems (reactions, genes):
- Exchange and demand reactions: 180, 0
- Transport, Inner Membrane: 106, 40
- Transport: 101, 96
- Nucleotide Salvage Pathway: 95, 48
- Alternate Carbon Metabolism: 80, 82
- Cofactor and Prosthetic Group Biosynthesis: 79, 77
- Glycerophospholipid metabolism: 71, 12
- Cell Envelope Biosynthesis: 64, 40
- Transport, Outer Membrane Porin: 61, 2
- Transport, extracellular: 50, 40
- Membrane Lipid Metabolism: 46, 22
- Inorganic Ion Transport and Metabolism: 23, 11
- Arginine and proline metabolism: 21, 25
- Murein Recycling: 20, 8
- Amino acids and related molecules: 20, 18
- Purine and Pyrimidine Biosynthesis: 20, 24
- Tyrosine, Tryptophan, and Phenylalanine Metabolism: 20, 20
- Valine, leucine, and isoleucine metabolism: 19, 15
- Glycolysis / Gluconeogenesis: 18, 23
- Reactions with no subsystem: 18, 18
- Transport, Outer Membrane: 14, 1
- Citric Acid Cycle: 14, 23
- Methionine Metabolism: 14, 8
- Histidine metabolism: 14, 14
- Nucleotides and nucleic acids: 13, 8
- Cysteine Metabolism: 13, 16
- Threonine and Lysine Metabolism: 13, 16
- Carbohydrates and related molecules: 12, 10
- Oxidative Phosphorylation: 12, 15
- Glycine and Serine Metabolism: 11, 15
- Murein Biosynthesis: 11, 7
- Pentose phosphate pathway: 9, 8
- Folate Metabolism: 8, 10
- Pyruvate metabolism: 7, 7
- Valine, leucine and isoleucine degradation: 7, 9
- 4 hydroxyphenylacetate catabolism: 6, 3
- Lipids: 6, 6
- Butanoate metabolism: 6, 6
- Alanine and Aspartate Metabolism: 6, 8
- Nitrogen metabolism: 6, 2
- Lysine metabolism: 6, 4
- Sterol Biosynthesis: 6, 3
- Vitamins and Cofactor Biosynthesis: 5, 3
- Purine metabolism: 5, 5
- Glutamate metabolism: 5, 6
- NAD Metabolism: 5, 4
- Nucleotide Metabolism: 4, 4
- Sulfur metabolism: 4, 3
- Methylglyoxal Metabolism: 4, 6
- Pyrimidine metabolism: 4, 3
- Phosphate and sulfur: 4, 1
- Central Metabolism: 4, 6
- Glyoxylate and dicarboxylate metabolism: 4, 6
- Anaplerotic Reactions: 4, 4
- Lipopolysaccharide Biosynthesis / Recycling: 4, 0
- Fatty Acid Degradation: 3, 7
- TCA cycle: 3, 3
- Amino Acid Metabolism: 3, 2
- Glycerolipid metabolism: 3, 7
- Starch and sucrose metabolism: 3, 2
- Membrane bioenergetics: 3, 6
- Folate biosynthesis: 3, 2
- Fatty acid activation: 3, 4
- Fatty Acid Metabolism: 3, 0
- Galactose metabolism: 3, 1
- Glyoxylate Metabolism: 3, 3
- Glycolysis: 2, 2
- Tyrosine metabolism: 2, 2
- Propanoate metabolism: 2, 5
- Nucleotides: 2, 2
- Glycine, serine and threonine metabolism: 2, 5
- Alternate Carbon and Nitrogen source, Amines and Polyamines Metabolism: 2, 3
- Aromatic Compound degradation: 2, 1
- Pyrimidine catabolism: 2, 2
- Riboflavin metabolism: 2, 2
- Polyprenyl Metabolism: 2, 1
- Biomass and maintenance functions: 2, 3
- Xylan Metabolism: 2, 1
- Ubiquinone and other terpenoid-quinone biosynthesis: 1, 1
- Benzoate degradation: 1, 2
- Urea cycle and metabolism of amino groups: 1, 1
- Alternate Carbon, Butanediol Metabolism: 1, 7
- Pyruvate Met: 1, 1
- Purine metabolism (De novo): 1, 2
- Stickland Reaction: 1, 1
- Redox Metabolism: 1, 3
- Phenylalanine, tyrosine and tryptophan biosynthesis: 1, 2
- ATP-driven transport: 1, 3
- Cellulose Metabolism: 1, 0
- Other function: 1, 1
- Other Amino Acid Metabolism: 1, 1
- Methane metabolism: 1, 2
- Energy Metabolism: 1, 0
- One carbon pool by folate: 1, 2
- Glutathione metabolism: 1, 1
- Terpenoid backbone biosynthesis: 1, 1
- Channel-type facilitator: 1, 6
- Inositol phosphate metabolism: 1, 1
- 1 2 Propanediol Catabolism: 1, 1
- Inositol Metabolism: 1, 1
- Wood Ljungadhl Pathway: 1, 0
- Other: 1, 0
- Vitamin B6 metabolism: 1, 0
- Fructose and mannose metabolism: 1, 3
- Secondary transporters: 1, 0
- Oxidoreduction of electron transfer metabolites: 1, 1
- SUCC transport: 1, 1
- Cofactor and Prosthetic Group Metabolism: 1, 6
- Thiamine metabolism: 1, 1
- Tryptophan metabolism: 1, 1
- Aminosugar metabolism: 1, 1

Biomass reaction Biomass reaction: 0.000215957 10-Formyltetrahydrofolate + 0.497466 L-Alanine + 0.000215957 S-Adenosyl-L-methionine + 0.286451 L-Arginine + 0.233442 L-Asparagine + 0.233442 L-Aspartate + 52.4155 ATP + 0.00504062 Calcium + 0.00504062 Chloride + 0.000557809 Coenzyme A + 9.68419e-05 Co2+ + 0.129292 CTP + 0.000686609 Cu2+ + 0.0886878 L-Cysteine + 0.0253397 DATP + 0.0261638 DCTP + 0.0261638 DGTP + 0.0253397 DTTP + 0.000215957 Flavin adenine dinucleotide oxidized + 0.00650293 Fe2+ + 0.00756142 Fe3+ + 0.254849 L-Glutamine + 0.254849 L-Glutamate + 0.59329 Glycine + 0.208303 GTP + 47.0666 H2O + 0.0917461 L-Histidine + 0.281354 L-Isoleucine + 0.189029 Potassium + 0.436303 L-Leucine + 0.332324 L-Lysine + 0.148832 L-Methionine + 0.00840103 Magnesium + 0.000215957 5,10-Methylenetetrahydrofolate + 0.000669178 Mn2+ + 9.68419e-05 Menaquinol 8 + 0.00177318 Nicotinamide adenine dinucleotide + 0.000432883 Nicotinamide adenine dinucleotide phosphate + 0.179414 L-Phenylalanine + 0.214074 L-Proline + 0.000215957 Pyridoxal 5'-phosphate + 0.000215957 Riboflavin + 0.208977 L-Serine + 0.004201 Sulfate + 0.000215957 5,6,7,8-Tetrahydrofolate + 0.000215957 Thiamine diphosphate + 0.245675 L-Threonine + 0.0550478 L-Tryptophan + 0.133541 L-Tyrosine + 0.0968419 Undecaprenyl-diphospho-N-acetylmuramoyl-(N-acetylglucosamine)-L-ala-D-glu-meso-2,6-diaminopimeloyl-D-ala-D-ala + 0.139553 UTP + 0.409798 L-Valine + 0.000330231 Zinc => 52.2462 ADP + 52.2462 H+ + 52.242 Phosphate + 0.749462 Diphosphate